MapMan bin: Secondary metabolism > phenolics > flavonoid biosynthesis > flavones > type-I flavone synthase
Species: Hordeum vulgare
Database: MapMan bin assignment (PLAZA 5.0)
Identifier: 9.2.2.4.1
Parent bin: Secondary metabolism > phenolics > flavonoid biosynthesis > flavones

Genes assigned to this bin (2):
- Horvu_MOREX_2H01G572900
- Horvu_MOREX_4H01G504700
